XMP biosynthesis via salvage pathway in Oceanivirga miroungae

Class: Purine metabolism. Proteins placed by automatic annotation (unreviewed entries).

Sub-pathway: XMP from xanthine
Step 1 of 1: xanthine phosphoribosyltransferase (EC 2.4.2.22). Genes: xpt (OMES3154_00682, A0A6I8M7G7)
  XMP + diphosphate = xanthine + 5-phospho-alpha-D-ribose 1-diphosphate [RHEA:10800]
